MapMan bin: Cellular respiration > pyruvate oxidation > mitochondrial pyruvate dehydrogenase complex > component E1 heterodimer > subunit beta
Species: Citrus clementina
Database: MapMan bin assignment (PLAZA 5.0)
Identifier: 2.2.1.1.2
Parent bin: Cellular respiration > pyruvate oxidation > mitochondrial pyruvate dehydrogenase complex > component E1 heterodimer

Genes assigned to this bin (1):
- LOC18045173 (pyruvate dehydrogenase E1 component subunit beta-1, mitochondrial)
